Prephenate biosynthesis in Lacimicrobium alkaliphilum

Class: Metabolic intermediate biosynthesis. Proteins placed by automatic annotation (unreviewed entries).

Other members. Genes: tyrA (AT746_05645, A0A0U3BFA6)
